Methylglyoxal degradation in Methylobacterium aquaticum

Class: Secondary metabolite metabolism. Proteins placed by automatic annotation (unreviewed entries).

Sub-pathway: (R)-lactate from methylglyoxal
Step 2 of 2: hydroxyacylglutathione hydrolase (EC 3.1.2.6). Genes: gloB (Maq22A_c24340, A0A0C6F508), gloB (VP06_18865, A0A0J6UZD1)
  an S-(2-hydroxyacyl)glutathione + H2O = a 2-hydroxy carboxylate + glutathione + H(+) [RHEA:21864]
